Organism: Olea europaea
Source: MapMan bin assignment (PLAZA 5.0)

Genes assigned to this bin (2):
- Oeu020654.1
- Oeu032010.1

MapMan bin: Vesicle trafficking > post-Golgi trafficking > vesicle tethering > Golgin-mediated tethering > golgin (GRIP)
Identifier: 22.3.4.10.1
Parent bin: Vesicle trafficking > post-Golgi trafficking > vesicle tethering > Golgin-mediated tethering
